Homologous recombination - Scleropages formosus (Asian bonytongue)
KEGG pathway sfm03440
Organism: Scleropages formosus (Asian bonytongue) (Eukaryotes > Animals > Fishes > other Teleostei)
Projected from a reference pathway through KEGG orthologs, so not all of it need apply to this organism.
Class: Genetic Information Processing > Replication and repair

Homologous recombination (HR) is essential for the accurate repair of DNA double-strand breaks (DSBs), potentially lethal lesions. HR takes place in the late S-G2 phase of the cell cycle and involves the generation of a single-stranded region of DNA, followed by strand invasion, formation of a Holliday junction, DNA synthesis using the intact strand as a template, branch migration and resolution. It is investigated that RecA/Rad51 family proteins play a central role. The breast cancer susceptibility protein Brca2 and the RecQ helicase BLM (Bloom syndrome mutated) are tumor suppressors that maintain genome integrity, at least in part, through HR.

Interactions and regulation (reference wiring, genes placed by orthology)
  Key: -> activation, -| inhibition, => induced expression, =| repressed expression, --- binding, -+- dissociation, ..> indirect effect, -/- lost interaction, ... state change.
  atm phosphorylates brca1
  brca1 --- brip1; bard1; rbbp8; palb2; abraxas1
  brca1 is linked to brca2 (relation type not given)
  rbbp8 --- mre11a
  brip1 --- topbp1
  palb2 --- brca2
  rad50 --- mre11a; rbbp8
  rad50 is linked to nbn (relation type not given)
  babam1 --- babam2; brcc3; abraxas1
  babam1 is linked to uimc1 (relation type not given)
  sycp3 -| brca2

Genes
  xrcc3 (108918079): DNA repair protein XRCC3 [K10880]
  brca1 (108918991): breast cancer type 1 susceptibility protein isoform X1 [K10605; EC 2.3.2.27]
  rad51 (108919361): DNA repair protein RAD51 homolog 1 isoform X1 [K04482]
  uimc1 (108919967): BRCA1-A complex subunit RAP80 isoform X1 [K20775]
  top3b (108920178): DNA topoisomerase 3-beta-1 [K03165; EC 5.6.2.1]
  rad52 (108920807): DNA repair protein RAD52 homolog [K10873]
  ssbp1 (108920853): single-stranded DNA-binding protein, mitochondrial [K03111]
  babam2 (108922568): BRISC and BRCA1-A complex member 2 [K12173]
  rad51b (108924057): DNA repair protein RAD51 homolog 2 isoform X1 [K10869]
  pold3 (108924799): DNA polymerase delta subunit 3 isoform X1 [K03504]
  mus81 (108925508): crossover junction endonuclease MUS81 isoform X1 [K08991; EC 3.1.22.-]
  pold4 (108925891): DNA polymerase delta subunit 4 [K03505]
  palb2 (108926439): partner and localizer of BRCA2 [K10897]
  rpa2 (108927769): replication protein A 32 kDa subunit [K10739]
  rad51d (108928130): DNA repair protein RAD51 homolog 4 [K10871]
  rad51c (108928154): DNA repair protein RAD51 homolog 3 [K10870]
  bard1 (108928924): BRCA1-associated RING domain protein 1 [K10683]
  babam1 (108930547): BRISC and BRCA1-A complex member 1 isoform X1 [K20776]
  sycp3 (108931545): synaptonemal complex protein 3 isoform X1 [K19528]
  blm (108931681): Bloom syndrome protein [K10901; EC 5.6.2.4]
  xrcc2 (108931702): DNA repair protein XRCC2 [K10879]
  rpa1 (108932039): replication protein A 70 kDa DNA-binding subunit isoform X1 [K07466]
  brip1 (108932148): Fanconi anemia group J protein [K15362; EC 5.6.2.3]
  mre11a (108932455): double-strand break repair protein MRE11 isoform X1 [K10865]
  atm (108932475): serine-protein kinase ATM isoform X1 [K04728; EC 2.7.11.1]
  rad50 (108934381): DNA repair protein RAD50 [K10866; EC 3.6.-.-]
  brcc3 (108934448): lys-63-specific deubiquitinase BRCC36 [K11864; EC 3.4.19.-]
  abraxas1 (108935182): BRCA1-A complex subunit Abraxas 1 [K20774]
  rpa3 (108935623): replication protein A 14 kDa subunit [K10740]
  eme1 (108940013): crossover junction endonuclease EME1 [K10882; EC 3.1.22.-]
  pold2 (108940334): DNA polymerase delta subunit 2 [K02328]
  rad54b (108940499): DNA repair and recombination protein RAD54B isoform X1 [K10877; EC 5.6.2.-]
  nbn (108940566): nibrin isoform X1 [K10867]
  pold1 (108941735): DNA polymerase delta catalytic subunit [K02327; EC 2.7.7.7]
  top3a (108941778): DNA topoisomerase 3-alpha [K03165; EC 5.6.2.1]
  brca2 (108941845): breast cancer type 2 susceptibility protein isoform X1 [K08775]
  topbp1 (108942104): DNA topoisomerase 2-binding protein 1 isoform X1 [K10728]
  rbbp8 (108942224): DNA endonuclease RBBP8 [K20773; EC 3.1.-.-]
